Pyrimidine salvage

Organism: Danio rerio
Source: Reactome R-DRE-73614; GO: pyrimidine nucleoside salvage (GO:0043097)

Inferred computationally, by protein orthology, from the curated human pathway; names of forms and residue numbers follow that pathway's proteins.

Part of: Nucleotide salvage

Steps (the source gives no order):

1. cytidine + ATP => CMP + ADP + H(+)
Cyt-Rib, dC + ATP -> H+ + (d)CMP + ADP
Location: cytosol
Enzyme or catalyst: DCK dimer, nucleoside kinase activity
Where:
  Cyt-Rib, dC = any of Cyt-Rib, dC
  Cyt-Rib = cytidine
  dC = 2'-deoxycytidine
  (d)CMP = any of CMP, dCMP
  CMP = cytidine 5'-monophosphate(2-)
  dCMP = 2'-deoxycytosine 5'-monophosphate(2-)
  DCK dimer = complex of 2 DCK, 2 Mg2+
Evidence (PubMed): 2844225, 2539852, 12429345, 1996353, 2542307, 1406603, 12808445, 2548513, 9804782
Leads on, in another pathway, to: dCMP + H2O => dUMP + NH4+ (in Interconversion of nucleotide di- and triphosphates); CMP + ATP => CDP + ADP (in Interconversion of nucleotide di- and triphosphates)

2. alpha-D-ribose 1-phosphate + uracil => uridine + phosphate
Ura + R1P, dRibP -> (d)Ura + Pi
Location: cytosol
Enzyme or catalyst: UPP2, uridine phosphorylase activity (EC 2.4.2.3)
Where:
  Ura = uracil
  R1P, dRibP = any of R1P, dRibP
  R1P = alpha-D-ribose 1-phosphate(2-)
  dRibP = 2-deoxy-D-ribofuranose 1-phosphate(2-)
  (d)Ura = any of Ura-Rib, dU
  Ura-Rib = uridine
  dU = 2'-deoxyuridine
Evidence (PubMed): 7488099, 19291308, 12849978

3. uridine + ATP => UMP + ADP + H(+)
Cyt-Rib, Ura-Rib + ATP -> CMP, UMP + H+ + ADP
Location: cytosol
Enzyme or catalyst: UCK2 tetramer, nucleoside kinase activity
Where:
  Cyt-Rib, Ura-Rib = any of Cyt-Rib, Ura-Rib
  CMP, UMP = any of CMP, UMP
  UMP = uridine 5'-monophosphate(2-)
  UCK2 tetramer = complex of 4 UCK 2 (uck2a)
Evidence (PubMed): 14609716, 195585, 15130468, 11306702

4. thymidine + ATP => dTMP + ADP + H(+)
Thy-dRib + ATP -> H+ + TMP + ADP
Location: cytosol
Enzyme or catalyst: TK1 tetramer, nucleoside kinase activity
Where:
  Thy-dRib = thymidine
  TMP = dTMP(2-)
  TK1 tetramer = complex of 4 TK1
Evidence (PubMed): 1063125, 2026611, 15733844, 8340387, 3335503, 3372530
Leads on, in another pathway, to: dUMP + ATP => dUDP + ADP (in Interconversion of nucleotide di- and triphosphates)

5. HDHD1:Mg2+ dephosphorylates PURIDP
PURIDP + H2O -> Pi + PURID
Location: cytosol
Enzyme or catalyst: HDHD1:Mg2+, hydrolase activity (EC 3)
Where:
  PURIDP = pseudouridine 5'-phosphate(2-)
  PURID = pseudouridine
  HDHD1:Mg2+ = complex of pudp, Mg2+
Evidence (PubMed): 20722631

6. cytidine + H2O + H(+) => uridine + NH4(+)
H+ + Cyt-Rib, dC + H2O -> (d)Ura + NH4+
Location: cytosol
Enzyme or catalyst: CDA tetramer, cytidine deaminase activity (EC 3.5.4.5)
Where:
  CDA tetramer = complex of 4 Zn2+, 4 CDA (cdab)
Evidence (PubMed): 7923172, 15689149
Leads on, in another pathway, to: uridine + phosphate => alpha-D-ribose 1-phosphate + uracil (in Pyrimidine catabolism)

7. thymidine + ATP => dTMP + ADP + H(+)
ATP + dC, Thy-dRib, dU -> ADP + H+ + dCMP, TMP, dUMP
Location: mitochondrial matrix
Enzyme or catalyst: TK2, nucleoside kinase activity
Where:
  dC, Thy-dRib, dU = any of dC, Thy-dRib, dU
  dCMP, TMP, dUMP = any of dCMP, TMP, dUMP
Evidence (PubMed): 1063125, 2026611, 9989599, 1597187

8. uridine + ATP => UMP + ADP + H(+)
Cyt-Rib, Ura-Rib + ATP -> CMP, UMP + H+ + ADP
Location: cytosol
Enzyme or catalyst: UCK1 tetramer, nucleoside kinase activity
Where:
  UCK1 tetramer = complex of 4 UCK1
Evidence (PubMed): 195585, 11306702
Leads on, in another pathway, to: CMP + ATP => CDP + ADP (in Interconversion of nucleotide di- and triphosphates)

Members (8): cdab, dck, pudp, tk1, tk2, uck1, uck2a, upp2